One subsystem of EMBL GEMs Fibrisoma limi BUZ 3, a genome-scale metabolic model of Fibrisoma limi BUZ 3: 111 reactions and 51 genes.
The model file names no subsystems; reactions are grouped by the subsystem or pathway that their identifiers have in BiGG, VMH, KEGG or MetaCyc, so a group may be only a fragment of its pathway.

reaction | equation | compartment | EC | gene rule | PMID
3-oxoacyl-[acyl-carrier-protein] reductase (n-C4:0) | Acetoacetyl-ACP + H+ + NADPH <=> (3R)-3-Hydroxyacyl-[acyl-carrier protein] + NADP+ | cytosol | 1.1.1.100 | WP_009280593.1 or WP_009281107.1 or WP_009284155.1 or WP_040005748.1 or WP_040006334.1 | -
3-hydroxyacyl-[acyl-carrier-protein] dehydratase (n-C4:0) | (3R)-3-Hydroxyacyl-[acyl-carrier protein] => But-2-enoyl-[acyl-carrier protein] + H2O | cytosol | 4.2.1.58 | - | -
Enoyl-[acyl-carrier-protein] reductase (NADH) (n-C4:0) | But-2-enoyl-[acyl-carrier protein] + H+ + NADH => Butyryl-ACP (n-C4:0ACP) + NAD+ | cytosol | 2.3.1.- | WP_009285298.1 | -
3-oxoacyl-[acyl-carrier-protein] synthase (n-C6:0) | Butyryl-ACP (n-C4:0ACP) + H+ + Malonyl-[acyl-carrier protein] => 3-Oxohexanoyl-[acyl-carrier protein] + Acyl carrier protein + CO2 | cytosol | 2.3.1.86 | WP_009284837.1 or WP_009284999.1 or WP_009285525.1 or WP_040006491.1 | -
3-oxoacyl-[acyl-carrier-protein] reductase (n-C6:0) | 3-Oxohexanoyl-[acyl-carrier protein] + H+ + NADPH <=> (R)-3-Hydroxyhexanoyl-[acyl-carrier protein] + NADP+ | cytosol | 2.3.1.86 | WP_009280593.1 or WP_009281107.1 or WP_009284155.1 or WP_040005748.1 or WP_040006334.1 | -
3-hydroxyacyl-[acyl-carrier-protein] dehydratase (n-C6:0) | (R)-3-Hydroxyhexanoyl-[acyl-carrier protein] => H2O + Trans-Hex-2-enoyl-[acyl-carrier protein] | cytosol | 4.2.1.59 | - | -
Enoyl-[acyl-carrier-protein] reductase (NADH) (n-C6:0) | H+ + NADH + Trans-Hex-2-enoyl-[acyl-carrier protein] => Hexanoyl-ACP (n-C6:0ACP) + NAD+ | cytosol | 2.3.1.- | WP_009285298.1 | -
3-oxoacyl-[acyl-carrier-protein] synthase (n-C8:0) | H+ + Hexanoyl-ACP (n-C6:0ACP) + Malonyl-[acyl-carrier protein] => 3-Oxooctanoyl-[acyl-carrier protein] + Acyl carrier protein + CO2 | cytosol | 2.3.1.86 | WP_009284837.1 or WP_009284999.1 or WP_009285525.1 or WP_040006491.1 | -
3-oxoacyl-[acyl-carrier-protein] reductase (n-C8:0) | 3-Oxooctanoyl-[acyl-carrier protein] + H+ + NADPH <=> (R)-3-Hydroxyoctanoyl-[acyl-carrier protein] + NADP+ | cytosol | 2.3.1.86 | WP_009280593.1 or WP_009281107.1 or WP_009284155.1 or WP_040005748.1 or WP_040006334.1 | -
3-hydroxyacyl-[acyl-carrier-protein] dehydratase (n-C8:0) | (R)-3-Hydroxyoctanoyl-[acyl-carrier protein] => H2O + Trans-Oct-2-enoyl-[acyl-carrier protein] | cytosol | 4.2.1.59 | - | -
Enoyl-[acyl-carrier-protein] reductase (NADH) (n-C8:0) | H+ + NADH + Trans-Oct-2-enoyl-[acyl-carrier protein] => NAD+ + Octanoyl-ACP (n-C8:0ACP) | cytosol | 2.3.1.- | WP_009285298.1 | -
3-oxoacyl-[acyl-carrier-protein] synthase (n-C10:0) | H+ + Malonyl-[acyl-carrier protein] + Octanoyl-ACP (n-C8:0ACP) => 3-Oxodecanoyl-[acyl-carrier protein] + Acyl carrier protein + CO2 | cytosol | 2.3.1.86 | WP_009284837.1 or WP_009284999.1 or WP_009285525.1 or WP_040006491.1 | -
3-oxoacyl-[acyl-carrier-protein] reductase (n-C10:0) | 3-Oxodecanoyl-[acyl-carrier protein] + H+ + NADPH <=> (R)-3-Hydroxydecanoyl-[acyl-carrier protein] + NADP+ | cytosol | 2.3.1.86 | WP_009280593.1 or WP_009281107.1 or WP_009284155.1 or WP_040005748.1 or WP_040006334.1 | -
3-hydroxyacyl-[acyl-carrier-protein] dehydratase (n-C10:0) | (R)-3-Hydroxydecanoyl-[acyl-carrier protein] => H2O + Trans-Dec-2-enoyl-[acyl-carrier protein] | cytosol | 4.2.1.59 | - | -
Enoyl-[acyl-carrier-protein] reductase (NADH) (n-C10:0) | H+ + NADH + Trans-Dec-2-enoyl-[acyl-carrier protein] => Decanoyl-ACP (n-C10:0ACP) + NAD+ | cytosol | 2.3.1.- | WP_009285298.1 | -
3-oxoacyl-[acyl-carrier-protein] synthase (n-C12:0) | Decanoyl-ACP (n-C10:0ACP) + H+ + Malonyl-[acyl-carrier protein] => 3-Oxododecanoyl-[acyl-carrier protein] + Acyl carrier protein + CO2 | cytosol | 2.3.1.86 | WP_009284837.1 or WP_009284999.1 or WP_009285525.1 or WP_040006491.1 | -
3-oxoacyl-[acyl-carrier-protein] reductase (n-C12:0) | 3-Oxododecanoyl-[acyl-carrier protein] + H+ + NADPH <=> (R)-3-Hydroxydodecanoyl-[acyl-carrier protein] + NADP+ | cytosol | 2.3.1.86 | WP_009280593.1 or WP_009281107.1 or WP_009284155.1 or WP_040005748.1 or WP_040006334.1 | -
3-hydroxyacyl-[acyl-carrier-protein] dehydratase (n-C12:0) | (R)-3-Hydroxydodecanoyl-[acyl-carrier protein] => H2O + Trans-Dodec-2-enoyl-[acyl-carrier protein] | cytosol | 4.2.1.59 | - | -
Enoyl-[acyl-carrier-protein] reductase (NADH) (n-C12:0) | H+ + NADH + Trans-Dodec-2-enoyl-[acyl-carrier protein] => Dodecanoyl-ACP (n-C12:0ACP) + NAD+ | cytosol | 2.3.1.- | WP_009285298.1 | -
3-oxoacyl-[acyl-carrier-protein] synthase (n-C14:0) | Dodecanoyl-ACP (n-C12:0ACP) + H+ + Malonyl-[acyl-carrier protein] => 3-Oxotetradecanoyl-[acyl-carrier protein] + Acyl carrier protein + CO2 | cytosol | 2.3.1.86 | WP_009284837.1 or WP_009284999.1 or WP_009285525.1 or WP_040006491.1 | -
3-oxoacyl-[acyl-carrier-protein] reductase (n-C14:0) | 3-Oxotetradecanoyl-[acyl-carrier protein] + H+ + NADPH <=> (R)-3-Hydroxytetradecanoyl-[acyl-carrier protein] + NADP+ | cytosol | 2.3.1.86 | WP_009280593.1 or WP_009281107.1 or WP_009284155.1 or WP_040005748.1 or WP_040006334.1 | -
3-hydroxyacyl-[acyl-carrier-protein] dehydratase (n-C14:0) | (R)-3-Hydroxytetradecanoyl-[acyl-carrier protein] => H2O + Trans-Tetradec-2-enoyl-[acyl-carrier protein] | cytosol | 4.2.1.59 | - | -
Enoyl-[acyl-carrier-protein] reductase (NADH) (n-C14:0) | H+ + NADH + Trans-Tetradec-2-enoyl-[acyl-carrier protein] => Myristoyl-ACP (n-C14:0ACP) + NAD+ | cytosol | 2.3.1.- | WP_009285298.1 | -
3-oxoacyl-[acyl-carrier-protein] synthase (n-C16:0) | H+ + Malonyl-[acyl-carrier protein] + Myristoyl-ACP (n-C14:0ACP) => 3-Oxohexadecanoyl-[acyl-carrier protein] + Acyl carrier protein + CO2 | cytosol | 2.3.1.86 | WP_009284837.1 or WP_009284999.1 or WP_009285525.1 or WP_040006491.1 | -
3-oxoacyl-[acyl-carrier-protein] reductase (n-C16:0) | 3-Oxohexadecanoyl-[acyl-carrier protein] + H+ + NADPH <=> R-3-hydroxypalmitoyl-[acyl-carrier protein] + NADP+ | cytosol | 2.3.1.86 | WP_009280593.1 or WP_009281107.1 or WP_009284155.1 or WP_040005748.1 or WP_040006334.1 | -
3-hydroxyacyl-[acyl-carrier-protein] dehydratase (n-C16:0) | R-3-hydroxypalmitoyl-[acyl-carrier protein] => H2O + Trans-Hexadec-2-enoyl-[acyl-carrier protein] | cytosol | 4.2.1.59 | - | -
Enoyl-[acyl-carrier-protein] reductase (NADH) (n-C16:0) | H+ + NADH + Trans-Hexadec-2-enoyl-[acyl-carrier protein] => NAD+ + Palmitoyl-ACP (n-C16:0ACP) | cytosol | 1.3.1.9 | WP_009285298.1 | -
3-oxoacyl-[acyl-carrier-protein] synthase (n-C18:0) | H+ + Malonyl-[acyl-carrier protein] + Palmitoyl-ACP (n-C16:0ACP) => 3-Oxooctadecanoyl-[acyl-carrier protein] + Acyl carrier protein + CO2 | cytosol | 2.3.1.41 | WP_009284837.1 or WP_009284999.1 or WP_009285525.1 or WP_040006491.1 | -
3-oxoacyl-[acyl-carrier-protein] reductase (n-C18:0) | 3-Oxooctadecanoyl-[acyl-carrier protein] + H+ + NADPH <=> (R)-3-Hydroxyoctadecanoyl-[acyl-carrier protein] + NADP+ | cytosol | 1.1.1.100 | WP_009280593.1 or WP_009281107.1 or WP_009284155.1 or WP_040005748.1 or WP_040006334.1 | -
3-hydroxyacyl-[acyl-carrier-protein] dehydratase (n-C18:0) | (R)-3-Hydroxyoctadecanoyl-[acyl-carrier protein] => H2O + Trans-octadec-2-enoyl-[acyl-carrier protein] | cytosol | 4.2.1.61 | - | -
Enoyl-[acyl-carrier-protein] reductase (NADH) (n-C18:0) | H+ + NADH + Trans-octadec-2-enoyl-[acyl-carrier protein] => NAD+ + Octadecanoyl-ACP (n-C18:0ACP) | cytosol | 1.3.1.9 | WP_009285298.1 | -
Enoyl-[acyl-carrier-protein] reductase (NADPH) (n-C18:0) | H+ + NADPH + Trans-octadec-2-enoyl-[acyl-carrier protein] => NADP+ + Octadecanoyl-ACP (n-C18:0ACP) | cytosol | 1.3.1.10 | WP_009285298.1 | -
Acyl-[acyl-carrier-protein] synthetase  (n-C18:0) | Acyl carrier protein + ATP + Octadecanoate (n-C18:0) => AMP + Octadecanoyl-ACP (n-C18:0ACP) + Diphosphate | cytosol | 6.2.1.20 | - | -
Acyl-[acyl-carrier-protein] synthetase  (n-C10:0) | Acyl carrier protein + ATP + Decanoate (n-C10:0) => AMP + Decanoyl-ACP (n-C10:0ACP) + Diphosphate | cytosol | 6.2.1.20 | - | -
Fatty-acyl-ACP hydrolase | Decanoyl-ACP (n-C10:0ACP) + H2O => Acyl carrier protein + Decanoate (n-C10:0) + H+ | cytosol | 3.1.2.21 | WP_009282111.1 | -
Acyl-[acyl-carrier-protein] synthetase  (n-C8:0) | Acyl carrier protein + ATP + Octanoate (n-C8:0) => AMP + Octanoyl-ACP (n-C8:0ACP) + Diphosphate | cytosol | 6.2.1. | - | -
Fatty-acyl-ACP hydrolase | H2O + Octanoyl-ACP (n-C8:0ACP) => Acyl carrier protein + H+ + Octanoate (n-C8:0) | cytosol | 3.1.2.21 | WP_009282111.1 | -
Fatty-acyl-ACP hydrolase | H2O + Palmitoyl-ACP (n-C16:0ACP) => Acyl carrier protein + H+ + Hexadecanoate (n-C16:0) | cytosol | 3.1.2.14 | WP_009282111.1 | -
Enoyl-[acyl-carrier-protein] reductase (NADPH) (n-C16:0) | H+ + NADPH + Trans-Hexadec-2-enoyl-[acyl-carrier protein] => NADP+ + Palmitoyl-ACP (n-C16:0ACP) | cytosol | 1.3.1.10 | WP_009285298.1 | -
Fatty-acyl-ACP hydrolase | H2O + Myristoyl-ACP (n-C14:0ACP) => Acyl carrier protein + H+ + Tetradecanoate (n-C14:0) | cytosol | 3.1.2.14 | WP_009282111.1 | -
Enoyl-[acyl-carrier-protein] reductase (NADPH) (n-C14:0) | H+ + NADPH + Trans-Tetradec-2-enoyl-[acyl-carrier protein] => Myristoyl-ACP (n-C14:0ACP) + NADP+ | cytosol | 2.3.1.86 | WP_009285298.1 | -
Enoyl-[acyl-carrier-protein] reductase (NADPH) (n-C12:0) | H+ + NADPH + Trans-Dodec-2-enoyl-[acyl-carrier protein] => Dodecanoyl-ACP (n-C12:0ACP) + NADP+ | cytosol | 2.3.1.86 | WP_009285298.1 | -
Enoyl-[acyl-carrier-protein] reductase (NADPH) (n-C10:0) | H+ + NADPH + Trans-Dec-2-enoyl-[acyl-carrier protein] => Decanoyl-ACP (n-C10:0ACP) + NADP+ | cytosol | 2.3.1.86 | WP_009285298.1 | -
Trans-2-decenoyl-ACP isomerase | Trans-Dec-2-enoyl-[acyl-carrier protein] <=> Cis-dec-3-enoyl-[acyl-carrier protein] (n-C10:1) | cytosol | - | - | -
3-oxoacyl-[acyl-carrier-protein] synthase (n-C12:1) | Cis-dec-3-enoyl-[acyl-carrier protein] (n-C10:1) + H+ + Malonyl-[acyl-carrier protein] => 3-oxo-cis-dodec-5-enoyl-[acyl-carrier protein] + Acyl carrier protein + CO2 | cytosol | 2.3.1.41 | WP_009284837.1 or WP_009284999.1 or WP_009285525.1 or WP_040006491.1 | -
3-oxoacyl-[acyl-carrier-protein] reductase (n-C12:1) | 3-oxo-cis-dodec-5-enoyl-[acyl-carrier protein] + H+ + NADPH => (R)-3-hydroxy-cis-dodec-5-enoyl-[acyl-carrier protein] + NADP+ | cytosol | 1.1.1.100 | WP_009280593.1 or WP_009281107.1 or WP_009284155.1 or WP_040005748.1 or WP_040006334.1 | -
3-hydroxyacyl-[acyl-carrier-protein] dehydratase (n-C12:1) | (R)-3-hydroxy-cis-dodec-5-enoyl-[acyl-carrier protein] => H2O + Trans-3-cis-5-dodecenoyl-[acyl-carrier protein] | cytosol | 4.2.1.61 | - | -
Enoyl-[acyl-carrier-protein] reductase (NADH) (n-C12:1) | H+ + NADH + Trans-3-cis-5-dodecenoyl-[acyl-carrier protein] => Cis-dodec-5-enoyl-[acyl-carrier protein] (n-C12:1) + NAD+ | cytosol | 1.3.1.9 | WP_009285298.1 | -
3-oxoacyl-[acyl-carrier-protein] synthase (n-C14:1) | Cis-dodec-5-enoyl-[acyl-carrier protein] (n-C12:1) + H+ + Malonyl-[acyl-carrier protein] => 3-oxo-cis-myristol-7-eoyl-[acyl-carrier protein] + Acyl carrier protein + CO2 | cytosol | 2.3.1.41 | WP_009284837.1 or WP_009284999.1 or WP_009285525.1 or WP_040006491.1 | -
3-oxoacyl-[acyl-carrier-protein] reductase (n-C14:1) | 3-oxo-cis-myristol-7-eoyl-[acyl-carrier protein] + H+ + NADPH => (R)-3-hydroxy-cis-myristol-7-eoyl-[acyl-carrier protein] + NADP+ | cytosol | 1.1.1.100 | WP_009280593.1 or WP_009281107.1 or WP_009284155.1 or WP_040005748.1 or WP_040006334.1 | -
3-hydroxyacyl-[acyl-carrier-protein] dehydratase (n-C14:1) | (R)-3-hydroxy-cis-myristol-7-eoyl-[acyl-carrier protein] => H2O + Trans-3-cis-7-myristoleoyl-[acyl-carrier protein] | cytosol | 4.2.1.61 | - | -
Enoyl-[acyl-carrier-protein] reductase (NADH) (n-C14:1) | H+ + NADH + Trans-3-cis-7-myristoleoyl-[acyl-carrier protein] => NAD+ + Cis-tetradec-7-enoyl-[acyl-carrier protein] (n-C14:1) | cytosol | 1.3.1.9 | WP_009285298.1 | -
3-oxoacyl-[acyl-carrier-protein] synthase (n-C16:1) | H+ + Malonyl-[acyl-carrier protein] + Cis-tetradec-7-enoyl-[acyl-carrier protein] (n-C14:1) => 3-oxo-cis-palm-9-eoyl-[acyl-carrier protein] + Acyl carrier protein + CO2 | cytosol | 2.3.1.41 | WP_009284837.1 or WP_009284999.1 or WP_009285525.1 or WP_040006491.1 | -
3-oxoacyl-[acyl-carrier-protein] reductase (n-C16:1) | 3-oxo-cis-palm-9-eoyl-[acyl-carrier protein] + H+ + NADPH => (R)-3-hydroxy-cis-palm-9-eoyl-[acyl-carrier protein] + NADP+ | cytosol | 1.1.1.100 | WP_009280593.1 or WP_009281107.1 or WP_009284155.1 or WP_040005748.1 or WP_040006334.1 | -
3-hydroxyacyl-[acyl-carrier-protein] dehydratase (n-C16:1) | (R)-3-hydroxy-cis-palm-9-eoyl-[acyl-carrier protein] => H2O + Trans-3-cis-9-palmitoleoyl-[acyl-carrier protein] | cytosol | 4.2.1.61 | - | -
Enoyl-[acyl-carrier-protein] reductase (NADH) (n-C16:1) | H+ + NADH + Trans-3-cis-9-palmitoleoyl-[acyl-carrier protein] => Cis-hexadec-9-enoyl-[acyl-carrier protein] (n-C16:1) + NAD+ | cytosol | 1.3.1.9 | WP_009285298.1 | -
3-oxoacyl-[acyl-carrier-protein] synthase (n-C18:1) | H+ + Cis-hexadec-9-enoyl-[acyl-carrier protein] (n-C16:1) + Malonyl-[acyl-carrier protein] => 3-oxo-cis-vacc-11-enoyl-[acyl-carrier protein] + Acyl carrier protein + CO2 | cytosol | 2.3.1.179 | WP_009284837.1 or WP_009284999.1 or WP_009285525.1 or WP_040006491.1 | -
3-oxoacyl-[acyl-carrier-protein] reductase (n-C18:1) | 3-oxo-cis-vacc-11-enoyl-[acyl-carrier protein] + H+ + NADPH => (R)-3-hydroxy-cis-vacc-11-enoyl-[acyl-carrier protein] + NADP+ | cytosol | 1.1.1.100 | WP_009280593.1 or WP_009281107.1 or WP_009284155.1 or WP_040005748.1 or WP_040006334.1 | -
3-hydroxyacyl-[acyl-carrier-protein] dehydratase (n-C18:1) | (R)-3-hydroxy-cis-vacc-11-enoyl-[acyl-carrier protein] => H2O + Trans-3-cis-11-vacceoyl-[acyl-carrier protein] | cytosol | 4.2.1.61 | - | -
Enoyl-[acyl-carrier-protein] reductase (NADH) (n-C18:1) | H+ + NADH + Trans-3-cis-11-vacceoyl-[acyl-carrier protein] => NAD+ + Cis-octadec-11-enoyl-[acyl-carrier protein] (n-C18:1) | cytosol | 1.3.1.9 | WP_009285298.1 | -
Enoyl-[acyl-carrier-protein] reductase (NADPH) (n-C18:1) | H+ + NADPH + Trans-3-cis-11-vacceoyl-[acyl-carrier protein] => NADP+ + Cis-octadec-11-enoyl-[acyl-carrier protein] (n-C18:1) | cytosol | 1.3.1.10 | WP_009285298.1 | -
Fatty-acyl-ACP hydrolase | H2O + Cis-hexadec-9-enoyl-[acyl-carrier protein] (n-C16:1) => Acyl carrier protein + H+ + Hexadecenoate (n-C16:1) | cytosol | 3.1.2.14 | WP_009282111.1 | -
Enoyl-[acyl-carrier-protein] reductase (NADPH) (n-C16:1) | H+ + NADPH + Trans-3-cis-9-palmitoleoyl-[acyl-carrier protein] => Cis-hexadec-9-enoyl-[acyl-carrier protein] (n-C16:1) + NADP+ | cytosol | 1.3.1.10 | WP_009285298.1 | -
Enoyl-[acyl-carrier-protein] reductase (NADPH) (n-C14:1) | H+ + NADPH + Trans-3-cis-7-myristoleoyl-[acyl-carrier protein] => NADP+ + Cis-tetradec-7-enoyl-[acyl-carrier protein] (n-C14:1) | cytosol | 1.3.1.10 | WP_009285298.1 | -
Enoyl-[acyl-carrier-protein] reductase (NADPH) (n-C12:1) | H+ + NADPH + Trans-3-cis-5-dodecenoyl-[acyl-carrier protein] => Cis-dodec-5-enoyl-[acyl-carrier protein] (n-C12:1) + NADP+ | cytosol | 1.3.1.10 | WP_009285298.1 | -
Enoyl-[acyl-carrier-protein] reductase (NADPH) (n-C8:0) | H+ + NADPH + Trans-Oct-2-enoyl-[acyl-carrier protein] => NADP+ + Octanoyl-ACP (n-C8:0ACP) | cytosol | 2.3.1.86 | WP_009285298.1 | -
Enoyl-[acyl-carrier-protein] reductase (NADPH) (n-C6:0) | H+ + NADPH + Trans-Hex-2-enoyl-[acyl-carrier protein] => Hexanoyl-ACP (n-C6:0ACP) + NADP+ | cytosol | 2.3.1.86 | WP_009285298.1 | -
Enoyl-[acyl-carrier-protein] reductase (NADPH) (n-C4:0) | But-2-enoyl-[acyl-carrier protein] + H+ + NADPH => Butyryl-ACP (n-C4:0ACP) + NADP+ | cytosol | 2.3.1.86 | WP_009285298.1 | -
D-alanine-D-alanine ligase (reversible) | 2 D-Alanine + ATP <=> ADP + D-Alanyl-D-alanine + H+ + Phosphate | cytosol | 6.3.2.4 | WP_009284073.1 | -
UDP-N-acetylmuramoyl-L-alanyl-D-glutamyl-meso-2,6-diaminopimeloyl-D-alanyl-D-alanine synthetase | D-Alanyl-D-alanine + ATP + UDP-N-acetylmuramoyl-L-alanyl-D-gamma-glutamyl-meso-2,6-diaminopimelate => ADP + H+ + Phosphate + UDP-N-acetylmuramoyl-L-alanyl-D-glutamyl-meso-2,6-diaminopimeloyl-D-alanyl-D-alanine | cytosol | 6.3.2.10 | WP_009284477.1 | -
Phospho-N-acetylmuramoyl-pentapeptide-transferase (meso-2,6-diaminopimelate) | Undecaprenyl phosphate + UDP-N-acetylmuramoyl-L-alanyl-D-glutamyl-meso-2,6-diaminopimeloyl-D-alanyl-D-alanine => Undecaprenyl-diphospho-N-acetylmuramoyl-L-alanyl-D-glutamyl-meso-2,6-diaminopimeloyl-D-alanyl-D-alanine + UMP | cytosol | 2.7.8.13 | WP_009284618.1 | -
UDP-N-acetylglucosamine-N-acetylmuramyl-(pentapeptide)pyrophosphoryl-undecaprenol N-acetylglucosamine transferase | UDP-N-acetyl-D-glucosamine + Undecaprenyl-diphospho-N-acetylmuramoyl-L-alanyl-D-glutamyl-meso-2,6-diaminopimeloyl-D-alanyl-D-alanine => H+ + Undecaprenyl-diphospho-N-acetylmuramoyl-(N-acetylglucosamine)-L-ala-D-glu-meso-2,6-diaminopimeloyl-D-ala-D-ala + UDP | cytosol | 2.4.1.227 | WP_009284606.1 | -
Ethanolamine ammonia-lyase | Ethanolamine => Acetaldehyde + Ammonium | cytosol | 4.3.1.7 | WP_009280749.1 and WP_009283385.1 | -
Fatty-acid-CoA ligase (decanoate transport via vectoral Co-A coupling) | ATP [cytosol] + CoA [cytosol] + Decanoate (n-C10:0) [periplasm] + H+ [periplasm] => AMP [cytosol] + Decanoyl-CoA (n-C10:0CoA) [cytosol] + H+ [cytosol] + Diphosphate [cytosol] | several | - | WP_009284086.1 or WP_009284674.1 | -
Fatty-acid-CoA ligase (dodecanoate transport via vectoral Co-A coupling) | ATP [cytosol] + CoA [cytosol] + Dodecanoate (n-C12:0) [periplasm] + H+ [periplasm] => AMP [cytosol] + Dodecanoyl-CoA (n-C12:0CoA) [cytosol] + H+ [cytosol] + Diphosphate [cytosol] | several | - | WP_009284086.1 or WP_009284674.1 | -
Fatty-acid-CoA ligase (tetradecanoate transport via vectoral Co-A coupling) | ATP [cytosol] + CoA [cytosol] + H+ [periplasm] + Tetradecanoate (n-C14:0) [periplasm] => AMP [cytosol] + H+ [cytosol] + Diphosphate [cytosol] + Tetradecanoyl-CoA (n-C14:0CoA) [cytosol] | several | - | WP_009284086.1 or WP_009284674.1 | -
Fatty-acid-CoA thioesterase (tetradecanoate) | H2O + Tetradecanoyl-CoA (n-C14:0CoA) => CoA + H+ + Tetradecanoate (n-C14:0) | cytosol | 3.1.2.2 | WP_009279956.1 | -
Fatty-acid-CoA ligase (tetradecenoate transport via vectoral Co-A coupling) | ATP [cytosol] + CoA [cytosol] + H+ [periplasm] + Tetradecenoate (n-C14:1) [periplasm] => AMP [cytosol] + H+ [cytosol] + Diphosphate [cytosol] + Tetradecenoyl-CoA (n-C14:1CoA) [cytosol] | several | - | WP_009284086.1 or WP_009284674.1 | -
Fatty-acid-CoA ligase (hexadecanoate transport via vectoral Co-A coupling) | ATP [cytosol] + CoA [cytosol] + H+ [periplasm] + Hexadecanoate (n-C16:0) [periplasm] => AMP [cytosol] + H+ [cytosol] + Palmitoyl-CoA (n-C16:0CoA) [cytosol] + Diphosphate [cytosol] | several | - | WP_009284086.1 or WP_009284674.1 | -
Fatty-acid-CoA thioesterase (hexadecanoate) | H2O + Palmitoyl-CoA (n-C16:0CoA) => CoA + H+ + Hexadecanoate (n-C16:0) | cytosol | 3.1.2.22 | WP_009279956.1 | -
Fatty-acid-CoA ligase (hexadecenoate transport via vectoral Co-A coupling) | ATP [cytosol] + CoA [cytosol] + H+ [periplasm] + Hexadecenoate (n-C16:1) [periplasm] => AMP [cytosol] + H+ [cytosol] + Hexadecenoyl-CoA (n-C16:1CoA) [cytosol] + Diphosphate [cytosol] | several | - | WP_009284086.1 or WP_009284674.1 | -
Fatty-acid-CoA thioesterase (hexadecenoate) | H2O + Hexadecenoyl-CoA (n-C16:1CoA) => CoA + H+ + Hexadecenoate (n-C16:1) | cytosol | - | WP_009279956.1 | -
Fatty-acid-CoA ligase (octadecanoate transport via vectoral Co-A coupling) | ATP [cytosol] + CoA [cytosol] + H+ [periplasm] + Octadecanoate (n-C18:0) [periplasm] => AMP [cytosol] + H+ [cytosol] + Diphosphate [cytosol] + Stearoyl-CoA (n-C18:0CoA) [cytosol] | several | - | WP_009284086.1 or WP_009284674.1 | -
Fatty-acid-CoA ligase (octadecenoate transport via vectoral Co-A coupling) | ATP [cytosol] + CoA [cytosol] + H+ [periplasm] + Octadecenoate (n-C18:1) [periplasm] => AMP [cytosol] + H+ [cytosol] + Octadecenoyl-CoA (n-C18:1CoA) [cytosol] + Diphosphate [cytosol] | several | - | WP_009284086.1 or WP_009284674.1 | -
Fatty-acid-CoA ligase (hexanoate transport via vectoral Co-A coupling) | ATP [cytosol] + CoA [cytosol] + H+ [periplasm] + Hexanoate (n-C6:0) [periplasm] => AMP [cytosol] + H+ [cytosol] + Hexanoyl-CoA (n-C6:0CoA) [cytosol] + Diphosphate [cytosol] | several | - | WP_009284086.1 or WP_009284674.1 | -
Fatty-acid-CoA ligase (octanoate transport via vectoral Co-A coupling) | ATP [cytosol] + CoA [cytosol] + H+ [periplasm] + Octanoate (n-C8:0) [periplasm] => AMP [cytosol] + H+ [cytosol] + Octanoyl-CoA (n-C8:0CoA) [cytosol] + Diphosphate [cytosol] | several | - | WP_009284086.1 or WP_009284674.1 | -
Glucosamine-1-phosphate N-acetyltransferase | Acetyl-CoA + D-Glucosamine 1-phosphate => N-Acetyl-D-glucosamine 1-phosphate + CoA + H+ | cytosol | 2.3.1.157 | WP_040007094.1 | -
UDP-N-acetylglucosamine diphosphorylase | N-Acetyl-D-glucosamine 1-phosphate + H+ + UTP => Diphosphate + UDP-N-acetyl-D-glucosamine | cytosol | 2.7.7.23 | WP_040007094.1 | -
UDP-N-acetylglucosamine:undecaprenylphosphate N-acetylglucosamine -1-phosphate transferase | UDP-N-acetyl-D-glucosamine + Undecaprenyl phosphate => UMP + Undecaprenyl diphospho N-acetyl-glucosamine | cytosol | - | WP_009281360.1 | -
UDP-N-acetylglucosamine 1-carboxyvinyltransferase | Phosphoenolpyruvate + UDP-N-acetyl-D-glucosamine => Phosphate + UDP-N-acetyl-3-O-(1-carboxyvinyl)-D-glucosamine | cytosol | 2.5.1.7 | WP_009280276.1 | -
UDP-N-acetylenolpyruvoylglucosamine reductase | H+ + NADPH + UDP-N-acetyl-3-O-(1-carboxyvinyl)-D-glucosamine => NADP+ + UDP-N-acetylmuramate | cytosol | 1.3.1.98 | WP_009285005.1 | -
UDP-N-acetylmuramoyl-L-alanine synthetase | L-Alanine + ATP + UDP-N-acetylmuramate => ADP + H+ + Phosphate + UDP-N-acetylmuramoyl-L-alanine | cytosol | 6.3.2.8 | WP_009284605.1 | -
UDP-N-acetylmuramoyl-L-alanyl-D-glutamate synthetase | ATP + D-Glutamate + UDP-N-acetylmuramoyl-L-alanine => ADP + H+ + Phosphate + UDP-N-acetylmuramoyl-L-alanyl-D-glutamate | cytosol | 6.3.2.9 | WP_009284608.1 | -
UDP-N-acetylmuramoyl-L-alanyl-D-glutamyl-meso-2,6-diaminopimelate synthetase | Meso-2,6-Diaminoheptanedioate + ATP + UDP-N-acetylmuramoyl-L-alanyl-D-glutamate => ADP + H+ + Phosphate + UDP-N-acetylmuramoyl-L-alanyl-D-gamma-glutamyl-meso-2,6-diaminopimelate | cytosol | 6.3.2.13 | WP_009284619.1 | -
Glucose-1-phosphate thymidylyltransferase | DTTP + D-Glucose 1-phosphate + H+ => DTDPglucose + Diphosphate | cytosol | 2.7.7.24 | WP_009281383.1 or WP_040005221.1 | -
DTDPglucose 4,6-dehydratase | DTDPglucose => DTDP-4-dehydro-6-deoxy-D-glucose + H2O | cytosol | 4.2.1.46 | WP_009279972.1 or WP_009281382.1 or WP_009282714.1 or WP_009284481.1 or WP_009284969.1 or WP_009285719.1 | -
DTDP-4-dehydrorhamnose 3,5-epimerase | DTDP-4-dehydro-6-deoxy-D-glucose => DTDP-4-dehydro-6-deoxy-L-mannose | cytosol | 5.1.3.13 | WP_009284247.1 | -
DTDP-4-dehydrorhamnose reductase | DTDP-4-dehydro-6-deoxy-L-mannose + H+ + NADPH => DTDP-L-rhamnose + NADP+ | cytosol | 1.1.1.133 | WP_009285708.1 or WP_040006329.1 | -
UTP-glucose-1-phosphate uridylyltransferase (irreversible) | D-Glucose 1-phosphate + H+ + UTP => Diphosphate + UDPglucose | cytosol | 2.7.7.9 | WP_040006483.1 or WP_040006560.1 | -
UDPglucose 6-dehydrogenase | H2O + 2 NAD+ + UDPglucose => 3 H+ + 2 NADH + UDP-D-glucuronate | cytosol | 1.1.1.22 | WP_009283737.1 or WP_009285103.1 | -
Glutamine-fructose-6-phosphate transaminase | D-Fructose 6-phosphate + L-Glutamine => D-Glucosamine 6-phosphate + L-Glutamate | cytosol | 2.6.1.16 | WP_009283943.1 | -
Phosphoglucosamine mutase | D-Glucosamine 1-phosphate <=> D-Glucosamine 6-phosphate | cytosol | 5.4.2.10 | - | -
Glutamate racemase | D-Glutamate <=> L-Glutamate | cytosol | 5.1.1.3 | WP_009279924.1 | -
Myo-inositol 1-phosphatase | H2O + 1D-myo-Inositol 1-phosphate => Myo-Inositol + Phosphate | cytosol | 3.1.3.25 | WP_009281941.1 | -
Undecaprenyl-diphosphatase | H2O + Undecaprenyl diphosphate => H+ + Phosphate + Undecaprenyl phosphate | cytosol | - | WP_009281871.1 or WP_009282438.1 | -
Undecaprenyl phosphate 4-amino-4-deoxy L-arabinose synthase | Undecaprenyl phosphate + Uridine 5''-diphospho-{beta}-4-deoxy-4-amino-L-arabinose => Undecaprenyl phosphate-4-amino-4-deoxy-L-arabinose + UDP | cytosol | - | WP_009282140.1 or WP_009283848.1 | -
Undecaprenyl-diphosphatase (periplasm) | H2O + Undecaprenyl diphosphate => H+ + Phosphate + Undecaprenyl phosphate | extracellular space | - | WP_009281871.1 | -
Undecaprenyl-diphosphatase (periplasm) | H2O + Undecaprenyl diphosphate => H+ + Phosphate + Undecaprenyl phosphate | periplasm | - | WP_009282438.1 | -
UDPgalactopyranose mutase | UDPgalactose => UDP-D-galacto-1,4-furanose | cytosol | 5.4.99.9 | - | -
GDP-mannose phyrophosphatase | GDP-D-mannose + H2O => GMP + 2 H+ + D-Mannose 1-phosphate | cytosol | 3.6.1.21 | WP_009282447.1 | -
Mannose-1-phosphate guanylyltransferase (GDP) | GDP + H+ + D-Mannose 1-phosphate => GDP-D-mannose + Phosphate | cytosol | 2.7.7.22 | WP_009284981.1 | -

Genes: WP_009280593.1, WP_009281107.1, WP_009284155.1, WP_040005748.1, WP_040006334.1, WP_009284837.1, WP_009284999.1, WP_009285525.1, WP_040006491.1, WP_009281360.1, WP_009284073.1, WP_009285298.1, WP_009280749.1, WP_009283385.1, WP_009282111.1, WP_009279956.1, WP_009284086.1, WP_009284674.1, WP_040007094.1, WP_009281383.1, WP_040005221.1, WP_040006483.1, WP_040006560.1, WP_009282447.1, WP_009283943.1, WP_009279924.1, WP_009284981.1, WP_009281941.1, WP_009284618.1, WP_009284247.1, WP_009285708.1, WP_040006329.1, WP_009279972.1, WP_009281382.1, WP_009282714.1, WP_009284481.1, WP_009284969.1, WP_009285719.1, WP_009284619.1, WP_009280276.1, WP_009284606.1, WP_009284608.1, WP_009284605.1, WP_009285005.1, WP_009281871.1, WP_009282438.1, WP_009283737.1, WP_009285103.1, WP_009284477.1, WP_009282140.1, WP_009283848.1

Subsystem: Cell Envelope Biosynthesis